Pathway: Novobiocin biosynthesis - Cupriavidus oxalaticus
KEGG pathway cox00401
Organism: Cupriavidus oxalaticus (Prokaryotes > Bacteria > Betaproteobacteria > Cupriavidus)
Projected from a reference pathway through KEGG orthologs, so not all of it need apply to this organism.
Class: Metabolism > Biosynthesis of other secondary metabolites

## Reactions
L-Tyrosine <=> 3-(4-Hydroxyphenyl)pyruvate. L-Tyrosine + 2-Oxoglutarate <=> 3-(4-Hydroxyphenyl)pyruvate + L-Glutamate (R00734, EC 2.6.1.1, 2.6.1.57, 2.6.1.9). Catalysed by aspartate aminotransferase: E0W60_35225; histidinol-phosphate aminotransferase: E0W60_26235, E0W60_14465; aromatic-amino-acid transaminase: E0W60_16005, E0W60_10325.
Prephenate => 3-(4-Hydroxyphenyl)pyruvate. Prephenate + NAD+ <=> 3-(4-Hydroxyphenyl)pyruvate + CO2 + NADH + H+ (R01728, EC 1.3.1.12). Catalysed by prephenate dehydrogenase: E0W60_14470.
